# Alanine, aspartate and glutamate metabolism - Reinekea forsetii
KEGG pathway rfo00250
Organism: Reinekea forsetii (Prokaryotes > Bacteria > other Gammaproteobacteria > Reinekea)
Projected from a reference pathway through KEGG orthologs, so not all of it need apply to this organism.
Class: Metabolism > Amino acid metabolism

Reactions
Succinate semialdehyde => Succinate. Succinate semialdehyde + NAD+ + H2O <=> Succinate + NADH + H+ (R00713, EC 1.2.1.16). Catalysed by succinate-semialdehyde dehydrogenase / glutarate-semialdehyde dehydrogenase: REIFOR_00625, REIFOR_01882.
Succinate semialdehyde => Succinate. Succinate semialdehyde + NADP+ + H2O <=> Succinate + NADPH + H+ (R00714, EC 1.2.1.16, 1.2.1.79). Catalysed by succinate-semialdehyde dehydrogenase / glutarate-semialdehyde dehydrogenase: REIFOR_00625, REIFOR_01882.
L-Glutamate <=> Ammonia + 2-Oxoglutarate. L-Glutamate + NAD+ + H2O <=> 2-Oxoglutarate + Ammonia + NADH + H+ (R00243, EC 1.4.1.2). Catalysed by glutamate dehydrogenase: REIFOR_01684.
L-Glutamate <=> Ammonia + 2-Oxoglutarate. L-Glutamate + NADP+ + H2O <=> 2-Oxoglutarate + Ammonia + NADPH + H+ (R00248, EC 1.4.1.13). Catalysed by glutamate synthase (NADPH) large chain: REIFOR_00306, REIFOR_00497; glutamate synthase (NADPH) small chain: REIFOR_00307, REIFOR_00498.
L-Glutamine + 2-Oxoglutarate => L-Glutamate. 2 L-Glutamate + NADP+ <=> L-Glutamine + 2-Oxoglutarate + NADPH + H+ (R00114, EC 1.4.1.13). Catalysed by glutamate synthase (NADPH) large chain: REIFOR_00306, REIFOR_00497; glutamate synthase (NADPH) small chain: REIFOR_00307, REIFOR_00498.
L-Glutamate => L-Glutamine. ATP + L-Glutamate + Ammonia <=> ADP + Orthophosphate + L-Glutamine (R00253, EC 6.3.1.2). Catalysed by glutamine synthetase: REIFOR_00885, REIFOR_00605, REIFOR_00607, glnN (REIFOR_02309).
L-Glutamine => Ammonia + L-Glutamate. L-Glutamine + H2O <=> L-Glutamate + Ammonia (R00256, EC 6.3.5.5). Catalysed by carbamoyl-phosphate synthase large subunit: REIFOR_03019; carbamoyl-phosphate synthase small subunit: REIFOR_03020.
L-Glutamine => Carbamoyl phosphate. 2 ATP + L-Glutamine + HCO3- + H2O <=> 2 ADP + Orthophosphate + L-Glutamate + Carbamoyl phosphate (R00575, EC 6.3.5.5). Catalysed by carbamoyl-phosphate synthase large subunit: REIFOR_03019; carbamoyl-phosphate synthase small subunit: REIFOR_03020.
L-Glutamine => D-Glucosamine 6-phosphate. L-Glutamine + D-Fructose 6-phosphate <=> L-Glutamate + D-Glucosamine 6-phosphate (R00768, EC 2.6.1.16). Catalysed by glutamine---fructose-6-phosphate transaminase (isomerizing): glmS (REIFOR_00272).
L-Glutamine => 5-Phosphoribosylamine. 5-Phosphoribosylamine + Diphosphate + L-Glutamate <=> L-Glutamine + 5-Phospho-alpha-D-ribose 1-diphosphate + H2O (R01072, EC 2.4.2.14). Catalysed by amidophosphoribosyltransferase: REIFOR_01983.
(S)-1-Pyrroline-5-carboxylate <=> L-Glutamate. (S)-1-Pyrroline-5-carboxylate + NAD+ + 2 H2O <=> L-Glutamate + NADH + H+ (R00707, EC 1.2.1.88). Catalysed by RHH-type transcriptional regulator, proline utilization regulon repressor / proline dehydrogenase / delta 1-pyrroline-5-carboxylate dehydrogenase: REIFOR_00780.
(S)-1-Pyrroline-5-carboxylate <=> L-Glutamate. (S)-1-Pyrroline-5-carboxylate + NADP+ + 2 H2O <=> L-Glutamate + NADPH + H+ (R00708, EC 1.2.1.88). Catalysed by RHH-type transcriptional regulator, proline utilization regulon repressor / proline dehydrogenase / delta 1-pyrroline-5-carboxylate dehydrogenase: REIFOR_00780.
L-Alanine <=> Pyruvate. L-Alanine + 2-Oxoglutarate <=> Pyruvate + L-Glutamate (R00258, EC 2.6.1.2). Catalysed by alanine-synthesizing transaminase: alaT (REIFOR_01059).
Pyruvate => L-Alanine. L-Alanine + NAD+ + H2O <=> Pyruvate + Ammonia + NADH + H+ (R00396, EC 1.4.1.1). Catalysed by alanine dehydrogenase: REIFOR_02110.
L-Aspartate <=> Oxaloacetate. L-Aspartate + 2-Oxoglutarate <=> Oxaloacetate + L-Glutamate (R00355, EC 2.6.1.1). Catalysed by aspartate aminotransferase: REIFOR_02183, REIFOR_02585.
L-Aspartate => Oxaloacetate. L-Aspartate + H2O + Oxygen <=> Oxaloacetate + Ammonia + Hydrogen peroxide (R00357, EC 1.4.3.16). Catalysed by L-aspartate oxidase: REIFOR_02229.
L-Asparagine => L-Aspartate. L-Asparagine + H2O <=> L-Aspartate + Ammonia (R00485, EC 3.5.1.1). Catalysed by L-asparaginase: REIFOR_01203.
N-Acetyl-L-aspartate => L-Aspartate. N-Acetyl-L-aspartate + H2O <=> Acetate + L-Aspartate (R00488, EC 3.5.1.15). Catalysed by aspartoacylase: REIFOR_00168.
L-Aspartate => N6-(1,2-Dicarboxyethyl)-AMP. GTP + IMP + L-Aspartate <=> GDP + Orthophosphate + N6-(1,2-Dicarboxyethyl)-AMP (R01135, EC 6.3.4.4). Catalysed by adenylosuccinate synthase: purA (REIFOR_00910).
N6-(1,2-Dicarboxyethyl)-AMP => Fumarate. N6-(1,2-Dicarboxyethyl)-AMP <=> Fumarate + AMP (R01083, EC 4.3.2.2). Catalysed by adenylosuccinate lyase: purB (REIFOR_01577).
L-Aspartate => N-Carbamoyl-L-aspartate. Carbamoyl phosphate + L-Aspartate <=> Orthophosphate + N-Carbamoyl-L-aspartate (R01397, EC 2.1.3.2). Catalysed by aspartate carbamoyltransferase catalytic subunit: REIFOR_01976; aspartate carbamoyltransferase regulatory subunit: pyrI (REIFOR_01975).
L-Aspartate => N-(L-Arginino)succinate. ATP + L-Citrulline + L-Aspartate <=> AMP + Diphosphate + N-(L-Arginino)succinate (R01954, EC 6.3.4.5). Catalysed by argininosuccinate synthase: argG (REIFOR_00837).
N-(L-Arginino)succinate => Fumarate. N-(L-Arginino)succinate <=> Fumarate + L-Arginine (R01086, EC 4.3.2.1). Catalysed by argininosuccinate lyase: argH (REIFOR_00514).
